A KEGG organism pathway
Organism: Treponema socranskii subsp. buccale (Prokaryotes > Bacteria > Spirochaetota > Treponema)
The steps and any description are KEGG's general ones. This genome's genes are matched to them by orthology.

Reaction sequence 1 (genes listed for only part of it):
Step 1: Phosphoenolpyruvate + D-Erythrose 4-phosphate => 2-Dehydro-3-deoxy-D-arabino-heptonate 7-phosphate. Phosphoenolpyruvate + D-Erythrose 4-phosphate + H2O <=> 2-Dehydro-3-deoxy-D-arabino-heptonate 7-phosphate + Orthophosphate (R01826, EC 2.5.1.54). Catalysed by 3-deoxy-7-phosphoheptulonate synthase: aroF (HRI97_08845).
Step 2: 2-Dehydro-3-deoxy-D-arabino-heptonate 7-phosphate => 3-Dehydroquinate. 2-Dehydro-3-deoxy-D-arabino-heptonate 7-phosphate <=> 3-Dehydroquinate + Orthophosphate (R03083, EC 4.2.3.4). Catalysed by 3-dehydroquinate synthase: HRI97_04410.
Step 3: 3-Dehydroquinate <=> 3-Dehydroshikimate. 3-Dehydroquinate <=> 3-Dehydroshikimate + H2O (R03084, EC 4.2.1.10). Catalysed by 3-dehydroquinate dehydratase / shikimate dehydrogenase: HRI97_03310.
Step 4: 3-Dehydroshikimate <=> Shikimate. Shikimate + NADP+ <=> 3-Dehydroshikimate + NADPH + H+ (R02413, EC 1.1.1.25). Catalysed by 3-dehydroquinate dehydratase / shikimate dehydrogenase: HRI97_03310.
Step 5: Shikimate => Shikimate 3-phosphate. Reaction R02412. No gene is listed for this step.
Step 6: Shikimate 3-phosphate <=> 5-O-(1-Carboxyvinyl)-3-phosphoshikimate. Reaction R03460. No gene is listed for this step.
Step 7: 5-O-(1-Carboxyvinyl)-3-phosphoshikimate => Chorismate. 5-O-(1-Carboxyvinyl)-3-phosphoshikimate <=> Chorismate + Orthophosphate (R01714, EC 4.2.3.5). Catalysed by chorismate synthase: aroC (HRI97_02465).

Further reactions:
Chorismate <=> Prephenate (R01715, EC 5.4.99.5). Catalysed by chorismate mutase: HRI97_06035.
Phenylpyruvate <=> L-Phenylalanine. L-Phenylalanine + 2-Oxoglutarate <=> Phenylpyruvate + L-Glutamate (R00694, EC 2.6.1.1, 2.6.1.9). Catalysed by histidinol-phosphate aminotransferase: HRI97_10245; aspartate aminotransferase: HRI97_05740.
3-(4-Hydroxyphenyl)pyruvate <=> L-Tyrosine. L-Tyrosine + 2-Oxoglutarate <=> 3-(4-Hydroxyphenyl)pyruvate + L-Glutamate (R00734, EC 2.6.1.1, 2.6.1.9). Catalysed by histidinol-phosphate aminotransferase: HRI97_10245; aspartate aminotransferase: HRI97_05740.

Name of this pathway: Phenylalanine, tyrosine and tryptophan biosynthesis - Treponema socranskii subsp. buccale
KEGG pathway tsk00400
Class: Metabolism > Amino acid metabolism
